A KEGG organism pathway
Organism: Microvirga ossetica (Prokaryotes > Bacteria > Alphaproteobacteria > Microvirga)
The steps and any description are KEGG's general ones. This genome's genes are matched to them by orthology.

Genes:
BB934_16240: Ku protein [K10979]
BB934_30975: Ku protein [K10979]
BB934_30980: DNA ligase [K01971; EC 6.5.1.1]
BB934_20130: hypothetical protein [K01971; EC 6.5.1.1]
BB934_31325: hypothetical protein [K01971; EC 6.5.1.1]
BB934_16235: DNA ligase [K01971; EC 6.5.1.1]

The pathway described above: Non-homologous end-joining - Microvirga ossetica
KEGG pathway moc03450
Class: Genetic Information Processing > Replication and repair
